Type II secretion/Type IV pili in Candidatus Viadribacter manganicus A272

Genome GCF_001679665.1 (Alphaproteobacteria); 6 of 27 orthologous groups present.

- GspD, Type II/type III secretion systems/type IV pilus secretin GspD/PulD/PilQ/YscC/InvG/EscC/HrcC,GspD/ SctC family (COG1450): ATE48_RS07185 (WP_066769491.1, 731 aa)
- GspE, Type II secretion system/type IV pilus assembly ATPase GspE/PulE/PilB (COG2804): ATE48_RS07220 (WP_228126836.1, 541 aa)
- GspF, Type II secretion system/type IV pilus membrane platform protein GspF/PulF/PilC (COG1459): ATE48_RS07225 (WP_066769510.1, 399 aa)
- GspO, Type II secretion system/type IV prepilin peptidase GspO/PulO/PilD (COG1989): ATE48_RS07230 (WP_066769511.1, 193 aa)
- GspO, Type II secretion system/type IV prepilin peptidase GspO/PulO/PilD (COG2165): ATE48_RS07215 (WP_228126835.1, 165 aa)
- PilF, Type IV pilus assembly pilotin PilF, contains TPR repeats (COG3063): ATE48_RS03850 (WP_066767984.1, 306 aa), ATE48_RS08200 (WP_228126884.1, 303 aa), ATE48_RS14030 (WP_083197358.1, 519 aa), ATE48_RS16415 (WP_066773394.1, 214 aa), ATE48_RS19080 (WP_066774364.1, 253 aa)
Not found in this genome: EpsS (COG6003), FimT (COG4970), GspC (COG3031), GspL (COG4972), GspM (COG3166), GspN (COG6001), GspS (COG6002), ComE (COG4796), PulJ (COG4795), PilO (COG3167), FimV (COG3170), PilA (COG4969), PilE (COG4968), PilJ (COG6004), PilT (COG2805), PilV (COG4967), PilW (COG4966), PilX (COG4726), PilY1 (COG3419), PilX2 (COG6006), PilY2 (COG6005)
